LPS core biosynthesis in Marinomonas aquimarina

Class: Bacterial outer membrane biogenesis. Proteins placed by automatic annotation (unreviewed entries).

Member: D-glycero-beta-D-manno-heptose 1-phosphate adenylyltransferase (EC 2.7.7.70); D-glycero-beta-D-manno-heptose-7-phosphate kinase (EC 2.7.1.167). Genes: hldE (MAQ5080_00174, A0A1A8T2X7)
  D-glycero-beta-D-manno-heptose 1-phosphate + ATP + H(+) = ADP-D-glycero-beta-D-manno-heptose + diphosphate [RHEA:27465]
  D-glycero-beta-D-manno-heptose 7-phosphate + ATP = D-glycero-beta-D-manno-heptose 1,7-bisphosphate + ADP + H(+) [RHEA:27473]
Member: lipid IVA 3-deoxy-D-manno-octulosonic acid transferase (EC 2.4.99.12). Genes: waaA (MAQ5080_00172, A0A1A8T290)
  lipid IVA (E. coli) + CMP-3-deoxy-beta-D-manno-octulosonate = alpha-Kdo-(2->6)-lipid IVA (E. coli) + CMP + H(+) [RHEA:28066]
Member: 3-deoxy-D-manno-octulosonic acid kinase (EC 2.7.1.166). Genes: kdkA_1 (MAQ5080_01644, A0A1A8TES8)
  an alpha-Kdo-(2->6)-lipid IVA + ATP = a 4-O-phospho-alpha-Kdo-(2->6)-lipid IVA + ADP + H(+) [RHEA:74271]
